Organism: Trichloromonas acetexigens. Proteins placed by automatic annotation (unreviewed entries).

Sub-pathway: AMP from ADP
Step 1 of 1: adenylate kinase (EC 2.7.4.3). Genes: adk (FL622_14330, A0A550J7Q6)
  AMP + ATP = 2 ADP [RHEA:12973]

Sub-pathway: AMP from adenine
Step 1 of 1: adenine phosphoribosyltransferase (EC 2.4.2.7). Genes: apt (FL622_01310, A0A550JLQ8)
  AMP + diphosphate = 5-phospho-alpha-D-ribose 1-diphosphate + adenine [RHEA:16609]

Pathway: AMP biosynthesis via salvage pathway (purine metabolism) in Trichloromonas acetexigens.
